A KEGG organism pathway
Organism: Haloferax gibbonsii (Prokaryotes > Archaea > Methanobacteriota > Haloferax)
Genes are placed on KEGG's reference pathway by orthology. The organism may not use every step.
Only part of this genome's gene assignments is listed here.

## Reactions
  L-Glutamate => gamma-L-Glutamyl-L-cysteine. ATP + L-Glutamate + L-Cysteine <=> ADP + Orthophosphate + gamma-L-Glutamyl-L-cysteine (R00894, EC 6.3.2.2). Catalysed by glutamate---cysteine ligase / carboxylate-amine ligase: ABY42_08150.
  NADP+ => NADPH. Isocitrate + NADP+ <=> 2-Oxoglutarate + CO2 + NADPH + H+ (R00267, EC 1.1.1.42). Catalysed by isocitrate dehydrogenase: ABY42_12980.
  NADP+ => NADPH. 6-Phospho-D-gluconate + NADP+ <=> D-Ribulose 5-phosphate + CO2 + NADPH + H+ (R01528, EC 1.1.1.44). Catalysed by 6-phosphogluconate dehydrogenase: ABY42_08705.
  Putrescine => Spermidine. S-Adenosylmethioninamine + Putrescine <=> 5'-Methylthioadenosine + Spermidine (R01920, EC 2.5.1.16). Catalysed by spermidine synthase: ABY42_15345.
  Cadaverine => Aminopropylcadaverine. S-Adenosylmethioninamine + Cadaverine <=> 5'-Methylthioadenosine + Aminopropylcadaverine (R08359, EC 2.5.1.16). Catalysed by spermidine synthase: ABY42_15345.

This pathway is Glutathione metabolism - Haloferax gibbonsii.
KEGG pathway hgi00480
Class: Metabolism > Metabolism of other amino acids
